Organism: Pseudothermotoga lettingae TMO, genome GCF_000017865.1 (Thermotogota); 7 of 12 orthologous groups of one pathway present.

- RlmH, 23S rRNA pseudoU1915 N3-methylase RlmH (COG1576; EC 2.1.1.177): TLET_RS06575 (WP_012003318.1, 152 aa)
  pseudouridine(1915) in 23S rRNA + S-adenosyl-L-methionine = N(3)-methylpseudouridine(1915) in 23S rRNA + S-adenosyl-L-homocysteine + H(+)
- RlmK, 23S rRNA G2069 N7-methylase RlmK or C1962 C5-methylase RlmI (COG1092; EC 2.1.1.264): TLET_RS02530 (WP_012002542.1, 382 aa)
  guanosine(2069) in 23S rRNA + S-adenosyl-L-methionine = N(2)-methylguanosine(2069) in 23S rRNA + S-adenosyl-L-homocysteine + H(+)
- RlmL, 23S rRNA G2445 N2-methylase RlmL (COG0116; EC 2.1.1.173): TLET_RS02455 (WP_012002527.1, 355 aa)
  guanosine(2445) in 23S rRNA + S-adenosyl-L-methionine = N(2)-methylguanosine(2445) in 23S rRNA + S-adenosyl-L-homocysteine + H(+)
- RlmN, 23S rRNA A2503 and tRNA A37 adenine C2-methylase RlmN (COG0820; EC 2.1.1.192): TLET_RS09510 (WP_041428652.1, 338 aa), TLET_RS09590 (WP_012003897.1, 323 aa)
  (1) adenosine(2503) in 23S rRNA + 2 reduced [2Fe-2S]-[ferredoxin] + 2 S-adenosyl-L-methionine = 2-methyladenosine(2503) in 23S rRNA + 5'-deoxyadenosine + L-methionine + 2 oxidized [2Fe-2S]-[ferredoxin] + S-adenosyl-L-homocysteine. (2) adenosine(37) in tRNA + 2 reduced [2Fe-2S]-[ferredoxin] + 2 S-adenosyl-L-methionine = 2-methyladenosine(37) in tRNA + 5'-deoxyadenosine + L-methionine + 2 oxidized [2Fe-2S]-[ferredoxin] + S-adenosyl-L-homocysteine
- RluA, 23S rRNA- or tRNA-specific pseudouridine synthase RluA (COG0564; EC 5.4.99.28;EC 5.4.99.29): TLET_RS03390 (WP_012002712.1, 294 aa), TLET_RS05200 (WP_012003062.1, 298 aa)
  uridine(32) in tRNA = pseudouridine(32) in tRNA; uridine(746) in 23S rRNA = pseudouridine(746) in 23S rRNA
- MrnC, 23S rRNA maturation mini-RNase III (COG1939; EC 3.1.26.-): TLET_RS07585 (WP_012003512.1, 125 aa)
- YhaM, 23S rRNA maturation 3'-5' exoribonuclease YhaM (COG3481): TLET_RS01015 (WP_012002248.1, 350 aa)
Not found in this genome: RlmE (COG0293), RlmF (COG3129), RlmJ (COG2961), RlmM (COG2933), RlhA (COG0826)

Pathway or system: 23S rRNA modification.
